Protoporphyrin-IX biosynthesis in Nitrosomonas aestuarii

Class: Porphyrin-containing compound metabolism. Proteins placed by automatic annotation (unreviewed entries).

Sub-pathway: 5-aminolevulinate from L-glutamyl-tRNA(Glu)
Step 1 of 2: glutamyl-tRNA reductase (EC 1.2.1.70). Genes: hemA (SAMN05216302_100826, A0A1I4A4R9)
  (S)-4-amino-5-oxopentanoate + tRNA(Glu) + NADP(+) = L-glutamyl-tRNA(Glu) + NADPH + H(+) [RHEA:12344]
Step 2 of 2: glutamate-1-semialdehyde 2,1-aminomutase (EC 5.4.3.8). Genes: hemL (SAMN05216302_100293, A0A1I3XUQ3)
  (S)-4-amino-5-oxopentanoate = 5-aminolevulinate [RHEA:14265]

Sub-pathway: coproporphyrinogen-III from 5-aminolevulinate
Step 1 of 4: porphobilinogen synthase (EC 4.2.1.24). Genes: SAMN05216302_100633 (A0A1I3ZET6)
  2 5-aminolevulinate = porphobilinogen + 2 H2O + H(+) [RHEA:24064]
Step 2 of 4: hydroxymethylbilane synthase (EC 2.5.1.61). Genes: hemC (SAMN05216302_101923, A0A1I4D880)
  4 porphobilinogen + H2O = hydroxymethylbilane + 4 NH4(+) [RHEA:13185]
Step 3 of 4: uroporphyrinogen-III synthase (EC 4.2.1.75). Genes: SAMN05216302_101922 (A0A1I4D6W8)
  hydroxymethylbilane = uroporphyrinogen III + H2O [RHEA:18965]
Step 4 of 4: uroporphyrinogen decarboxylase (EC 4.1.1.37). Genes: hemE (SAMN05216302_103334, A0A1I4F5W0)
  uroporphyrinogen III + 4 H(+) = coproporphyrinogen III + 4 CO2 [RHEA:19865]

Sub-pathway: protoporphyrinogen-IX from coproporphyrinogen-III (O2 route)
Step 1 of 1: coproporphyrinogen oxidase (EC 1.3.3.3). Genes: hemF (SAMN05216302_101194, A0A1I4BAY8)
  coproporphyrinogen III + O2 + 2 H(+) = protoporphyrinogen IX + 2 CO2 + 2 H2O [RHEA:18257]

Sub-pathway: protoporphyrin-IX from protoporphyrinogen-IX
Step 1 of 1. Genes: SAMN05216302_100681 (A0A1I3ZHZ3)
  protoporphyrinogen IX + 3 A = protoporphyrin IX + 3 AH2 [RHEA:62000]
